# Odc1
Organism: Rattus norvegicus (translated from human by orthology)
Identifier: P09057
Protein name: Ornithine decarboxylase

Regulation collected from pathway and interaction resources:
1. A0A0G2JSI8 activates Odc1 [SPIKE; PMID 9570735]
2. Myc (Myc proto-oncogene protein) activates Odc1 [SPIKE, Wang; PMID 11139609]
3. Tp53 (Cellular tumor antigen p53) activates Odc1 [SPIKE; PMID 18431400]
4. Signalling regulators without a cited paper, each inhibits Odc1: A0A8I5ZW83, Azin1 [Wang]
5. Signalling regulators without a cited paper, each activates Odc1: Cck, Crebbp, Ep300, Fgf2, Hgf, Il2, Max, Npy, Pla2g1b, Pth, Wt1 [Wang]
6. Myc (Myc proto-oncogene protein) induces transcription of Odc1 [DoRothEA-A, ENCODE-proximal, ExTRI, GEREDB, HTRI, HTRIdb, IntAct, NTNU.Curated, RegNetwork, TFactS, TRED, TRRUST, DoRothEA confidence A; PMID 10380878, 10581008, 11050389, 11306486, 11331080, 12435808, 12565711, 14519204, 15519656, 15843384, 16439861, 16706751, 17520086, 18806825, 19578763, 19789310, 20410304, 20603835, 2109024, 21874531, 26766587, 7478599, 7787888, 7822433, 7895500, 8242794, 8262968, 8297793, 8356088, 8637719, 9090124, 9190900, 9293942, 9294616, 9371770, 9626477]
7. Max (Protein max) induces transcription of Odc1 [DoRothEA-A, ENCODE-proximal, ExTRI, GEREDB, HTRI, HTRIdb, NTNU.Curated, TRRUST, DoRothEA confidence A; PMID 12565711, 18806825, 19578763, 7478599, 7822433, 8262968, 8356088, 8637719, 9294616, 9343440]
8. Sp1 (Transcription factor Sp1) induces transcription of Odc1 [ExTRI, NTNU.Curated, RegNetwork, TRED, TRRUST, DoRothEA confidence A; PMID 10374837, 10448078, 11149424, 12297499, 7876196, 8132514, 9115370]
9. Mxd1 induces transcription of Odc1 [DoRothEA-A, ExTRI, HTRI, HTRIdb, TRRUST, DoRothEA confidence A; PMID 12565711, 19789310, 8637719]
10. A0A8I5ZW83 represses transcription of Odc1 [ExTRI, GEREDB, NTNU.Curated, TRRUST, DoRothEA confidence D; PMID 12297499, 15570219]
11. A0A8I6AMA1 induces transcription of Odc1 [ExTRI, GEREDB, NTNU.Curated; PMID 19960435, 23440295]
12. Sp3 represses transcription of Odc1 [ExTRI, NTNU.Curated; PMID 10374837, 9115370]
13. Wt1 induces transcription of Odc1 [ExTRI, RegNetwork, TRED, TRRUST, DoRothEA confidence A; PMID 10047468, 8604351]
14. Znf148 (Zinc finger protein 148) induces transcription of Odc1 [ExTRI, TRRUST, DoRothEA confidence D; PMID 10448078, 9685330]
15. A0A8I6AN49 induces transcription of Odc1 [TRRUST, DoRothEA confidence D; PMID 19960435]
16. Apc represses transcription of Odc1 [SIGNOR, TRRUST; PMID 12112318]
17. Creb1 (Cyclic AMP-responsive element-binding protein 1) induces transcription of Odc1 [RegNetwork, TRED, TRRUST, DoRothEA confidence A; PMID 1356108]
18. Foxp3 regulates transcription of Odc1 [HTRIdb; PMID 20554955]
19. Zbtb17 induces transcription of Odc1 [IntAct; PMID 26766587]
20. Phosphorylation at Ser303 by Csnk2a1 [PhosphoSite]
21. Binding partners, no direction known: Gorasp2 [HuRI, IntAct; PMID 25416956, 29892012, 32296183]; Kat5 [HuRI, IntAct; PMID 25416956, 32296183]; Oaz1 [BioGRID, HINT, HPRD, SPIKE; PMID 12359729, 18062773, 26305948, 26443277, 26496610, 8185631, 16713569]; Oaz2 [HINT, HPRD, SPIKE; PMID 12359729, 17353931, 17145710]; Odc1 [HINT, HPRD; PMID 10623504, 17407445, 34796899, 36188294]